Reactive oxygen species (ROS) homeostasis

Organism: Fraxinus excelsior (European ash)
Source: Plant Reactome R-FEX-9607141

Inferred computationally, by protein orthology, from the curated rice pathway; names of forms and residue numbers follow that pathway's proteins.

Part of: Detoxification; Root angle formation: elongation and curvature response
Sub-pathways:
- Generation of superoxide radicals
- Removal of superoxide radicals

Genes (sub-pathways included) (20): FRAEX38873_v2_000048260, FRAEX38873_v2_000050970, FRAEX38873_v2_000070500, FRAEX38873_v2_000072650, FRAEX38873_v2_000081780, FRAEX38873_v2_000109940, FRAEX38873_v2_000138120, FRAEX38873_v2_000142930, FRAEX38873_v2_000187340, FRAEX38873_v2_000193030, FRAEX38873_v2_000225880, FRAEX38873_v2_000235260, FRAEX38873_v2_000277330, FRAEX38873_v2_000288250, FRAEX38873_v2_000294880, FRAEX38873_v2_000297300, FRAEX38873_v2_000309880, FRAEX38873_v2_000333100, FRAEX38873_v2_000360570, FRAEX38873_v2_000398330
Oryza sativa Japonica Group genes: RBOHE, RBOHF